GJB6: predicted functional interactions
Reactome functional interaction network. Organism: Homo sapiens.

- GJB6 has a predicted functional interaction (classifier score) with GJB3 (0.90).